Organism: Clostridium novyi NT. Proteins placed by automatic annotation (unreviewed entries).

Sub-pathway: (R)-pantoate from 3-methyl-2-oxobutanoate
Step 2 of 2: 2-dehydropantoate 2-reductase (EC 1.1.1.169). Genes: panE (NT01CX_0955, A0PXF0)
  (R)-pantoate + NADP(+) = 2-dehydropantoate + NADPH + H(+) [RHEA:16233]

Pathway: (R)-pantothenate biosynthesis (cofactor biosynthesis) in Clostridium novyi NT.
